AGORA2 Parabacteroides chinchillae DSM 29073: Pyrimidine catabolism
Organism: Parabacteroides chinchillae DSM 29073
9 reactions and 5 genes.
Reactions are grouped by the subsystem they have in other AGORA2 strains.

reaction | equation | compartment | EC | gene rule | PMID
DCMP Deaminase | dCMP + Water + proton ⇌ dUMP + Ammonium | cytoplasm | 3.5.4.12 | C4S38_RS05900 | -
5-Nucleotidase (dUMP) | dUMP + Water → Deoxyuridine + hydrogenphosphate | cytoplasm | 3.1.3.5, 3.1.3.89 | C4S38_RS15240 or C4S38_RS08540 | -
DUTP Diphosphatase | dUTP + Water → dUMP + proton + Diphosphate | cytoplasm | 3.6.1.-, 3.6.1.23, 3.6.1.9 | C4S38_RS07815 | -
5-Nucleotidase (UMP) | Water + UMP → hydrogenphosphate + Uridine | cytoplasm | 3.1.3.5 | C4S38_RS15240 | -
5-Nucleotidase (dCMP) | dCMP + Water → Deoxycytidine + hydrogenphosphate | cytoplasm | 3.1.3.5, 3.1.3.89 | C4S38_RS15240 | -
Deoxycytidine Deaminase | Deoxycytidine + Water + proton → Deoxyuridine + Ammonium | cytoplasm | 3.5.4.5 | C4S38_RS14130 | -
5-Nucleotidase (CMP) | CMP + Water → Cytidine + hydrogenphosphate | cytoplasm | 3.1.3.5, 3.1.3.91 | C4S38_RS15240 | -
Cytidine Deaminase | Cytidine + Water + proton → Ammonium + Uridine | cytoplasm | 3.5.4.5 | C4S38_RS14130 | -
5-Nucleotidase (dTMP) | dTMP + Water → hydrogenphosphate + Thymidine | cytoplasm | 3.1.3.35, 3.1.3.5, 3.1.3.89 | C4S38_RS15240 | -

Genes: C4S38_RS14130, C4S38_RS05900, C4S38_RS07815, C4S38_RS15240, C4S38_RS08540